Retinol metabolism in Companilactobacillus futsaii
Subsystem of Lactobacillus futsaii JCM 17355 (Tjmoutinho/Lactobacillus), a genome-scale metabolic model of Companilactobacillus futsaii. It holds 4 reactions and 4 genes.
The model file names no subsystems; reactions are grouped by the subsystem or pathway that their identifiers have in BiGG, VMH, KEGG or MetaCyc, so a group may be only a fragment of its pathway.

1. Palmitoyl-CoA:retinol O-acyltransferase (rxn01701_c), EC 2.3.1.76
   Palmitoyl-CoA + Retinol <-> CoA + Retinol palmitate  (cytosol)
   Genes: 1423818_._3_._peg_._2213

2. Acyl-CoA:retinol O-acyltransferase (rxn06160_c), EC 2.3.1.76
   Retinol + Acyl-CoA <-> CoA + H+ + Retinyl ester  (cytosol)
   Genes: 1423818_._3_._peg_._2213

3. Retinol:NAD+ oxidoreductase (rxn01530_c), EC 1.1.1.1, 1.1.1.105
   NAD + Retinol <-> NADH + H+ + Retinal  (cytosol)
   Genes: 1423818_._3_._peg_._1224 or 1423818_._3_._peg_._2244 or 1423818_._3_._peg_._50

4. Palmitoyl-CoA:retinol O-acyltransferase (rxn11892_c), EC 2.3.1.76
   Palmitoyl-CoA + 11-cis-Retinol <-> CoA + 11-cis-Retinyl palmitate  (cytosol)
   Genes: 1423818_._3_._peg_._2213

Genes: 1423818_._3_._peg_._2213, 1423818_._3_._peg_._1224, 1423818_._3_._peg_._2244, 1423818_._3_._peg_._50